Organism: Escherichia coli (strain K12 / MC4100 / BW2952)
Category: Metabolite Pathway / Metabolic
Propagated by homology from SMP0002075

Proteins
4-hydroxybenzoate octaprenyltransferase (ubiA, P0AGK1); D-phenylhydantoinase (hyuA, Q46806); Maltoporin (lamB, P02943)

Compounds and other labels in the diagram
Ammonium; Deoxycytidine; Deoxyribose 1-phosphate; Deoxyuridine; Sialic acid; Thymidine; Thymine; Uracil

Summary
The degradation of deoxycytidine starts with deoxycytidine being introduced into the cytosol through either a nupG or nupC symporter. Once inside, it can can be degrade through water,a hydrogen ion and a deoxycytidien deaminsa resultin in the release of a ammonium and a a deoxyuridine. The deoxyuridine is then degraded through a uracil phosphorylase resulting in the release of a deoxyribose 1-phosphate and a uracil. The degradation of thymidine starts with thymidine being introduced into the cytosol through either a nupG or nupC symporter. Thymidine is then degrades through a phosphorylase resulting in the release of a thymine and a deoxyribose 1-phosphate.

Pathway: Pyrimidine Deoxyribonucleosides Degradation (SMP0497596)